Organism: Davidia involucrata
Source: MapMan bin assignment (PLAZA 5.0)

Genes assigned to this bin (2):
- Dinv20359
- Dinv37799

MapMan bin: Cellular respiration > oxidative phosphorylation > ATP synthase complex > peripheral MF1 subcomplex > subunit epsilon
Identifier: 2.4.6.2.6
Parent bin: Cellular respiration > oxidative phosphorylation > ATP synthase complex > peripheral MF1 subcomplex
